Organism: Shimia aestuarii. Proteins placed by automatic annotation (unreviewed entries).

Member: thymidylate synthase (FAD) (EC 2.1.1.148). Genes: thyX (SAMN04488042_10750, A0A1I4QMP4)
  dUMP + (6R)-5,10-methylene-5,6,7,8-tetrahydrofolate + NADPH + H(+) = dTMP + (6S)-5,6,7,8-tetrahydrofolate + NADP(+) [RHEA:29043]

Pathway: dTTP biosynthesis (pyrimidine metabolism) in Shimia aestuarii.
